NAD de novo biosynthesis I (from aspartate)

Organism: Capsicum annuum
Source: CannuumCyc enzyme list, placed on PMN pathways by enzyme name (computationally predicted pathway/genome database)

Identifier: PYRIDNUCSYN-PWY
Synonyms: nicotinamide adenine dinucleotide biosynthesis
Pathway class: NAD Biosynthesis
Evidence in the reference record: experimental

Summary (from the reference record of this pathway):
General background Nicotinamide adenine dinucleotide (NAD) and its phosphorylated derivative, nicotinamide adenine dinucleotide phosphate (NADP) are two of the most important coenzymes in redox reactions in the cell. Generally, NAD is involved in catabolic reactions, while NADP is involved in anabolic reactions. Because of the positive charge on the nitrogen atom in the nicotinamide ring, the oxidized forms of these compounds are often depicted as NAD+ and NADP+, respectively. Most oxidation reactions in cells are accomplished by the removal of hydrogen atoms. In reactions where NAD or NADP participate, two hydrogen atoms are typically removed from the substrate. During the reduction of NAD+ (or NADP+) the molecule acquires two electrons and one proton, while the second proton is released into the medium. Thus a typical reaction involving NAD is in the form: NAD+ + 2H -> NADH + H+ Additional roles for NAD in the cell have been suggested, including involvement in transcriptional regulation, longevity, and age-associated diseases. In yeast, it has been shown that NAD affects longevity and transcriptional silencing through the regulation of the Sir2p family of NAD-dependent deacetylases [PMID 12648681, 14724176]. NAD is synthesized via two major pathway families in both prokaryotic and eukaryotic systems; the de novo pathway, and the salvage pathway. About this pathway As a general rule, most prokaryotes utilize the aspartate de novo pathway, in which the nicotinate moiety of NAD is synthesized from aspartate [PMID 11153263], while in eukaryotes, the de novo pathway starts with tryptophan [PMID 12062417] (NAD de novo biosynthesis II (from tryptophan)). The first attempt to elucidate a procaryotic pathway to NAD was reported by Ortega and Brown in 1960 [PMID 13731310]. They implicated (incorrectly) glycerol and a dicarboxylic acid as precursors in the synthesis of the pyridine ring of NAD in E. coli. Subsequent work by Chandler et al. [PMID 4321550] established that L-aspartate is the dicarboxylic acid precursor. Suzuki et al., in 1973, established that the three carbon precursor is dihydroxyacetone phosphate (DHAP) and not glycerol [PMID 4351074]. In addition, Andreoli et al demonstrated that quinolinate was a key intermediate in this pathway [PMID 14013029]. Eventually it became clear that quinolinate is indeed a precursor, not only in this pathway, but in all known NAD biosynthetic pathways. In plants: In plants current evidence strongly supports the NAD biosynthetic route from L-aspartate. However, the finding of gene homologs encoding enzymes of the early steps in the kynurenine pathway (NAD de novo biosynthesis II (from tryptophan) in the genome sequence of rice (Oryza sativa) does not rule out this pathway in monocotyledones and remains to be further investigated [PMID 16698895] [PMID 14977569]. The genome of the dicotyledonous plant Arabidopsis thaliana contains homologs to all genes that encode enzymatic steps in the corresponding bacterial pathway (this pathway). Many of those homologous sequences are found in cDNA databases [PMID 14593172] which indicates their transcription and functional role as protein encoding genes. The first reaction is the conversion of L-aspartate to iminoaspartate catalyzed by the L-aspartate oxidase (AO). This enzyme has been partially purified from cotton [PMID 6338879]. The cDNA has also been isolated from Arabidopsis thaliana and its molecular function confirmed through functional complementation of L-aspartate oxidase deficient E. coli mutants (nadB-) [PMID 16698895]. It should be pointed out that the catalyzed reaction differs from the enzyme of the same name, assigned to EC 1.4.3.16, which deaminates L-aspartate forming oxaloacetate and NH3. Comparable to the L-aspartate oxidase of Arabidopsis thaliana the quinolinate synthase (QS) of this plant has been identified using a genomic approach. It could be demonstrated that the recombinant protein complemented quinolinate synthase deficient E. coli mutants (nadA-) as well as the embryo-lethal phenotype of the homozygous allele in Arabidopsis [PMID 16698895]. The third reaction in the early steps of NAD biosynthesis from L-aspartate is catalyzed by quinolinate phosphoribosyltransferase (QPRtase) which has been isolated and characterized from different plants [PMID 4422841] [PMID 11198422] [PMID 16698895]. The enzyme catalyzes the formation of nicotinate mononucleotide (NaMN) the first intermediate that is also a component of the NAD recycling cycle [PMID 16714307]. The activity of the last two enzymes of the pathway, nicotinic-acid mononucleotide adenylyltransferase (NaMN-AT) and NAD synthase (NAD-S) has been determined in tobacco. For Arabidopsis thaliana those enzymes have been shown to exist as homologs in the genome, each of them encoded by a single gene [PMID 16698895] [PMID 14977569] but their biochemical function remains to be confirmed.

Reactions in order:
1. L-aspartate + dioxygen => H+ + 2-iminosuccinate + hydrogen peroxide (EC 1.4.3.16; L-ASPARTATE-OXID-RXN)
   enzyme: L-aspartate oxidase, encoded by CA03g10420, CA03g10430
2. 2-iminosuccinate + glycerone phosphate => quinolinate + 2 H2O + phosphate (EC 2.5.1.72; QUINOLINATE-SYNTHA-RXN)
   enzyme: quinolinate synthase, encoded by CA03g25880
3. 5-phospho-α-D-ribose 1-diphosphate + quinolinate + 2 H+ => β-nicotinate D-ribonucleotide + diphosphate + CO2 (EC 2.4.2.19; QUINOPRIBOTRANS-RXN)
   enzyme: quinolinate phosphoribosyltransferase (decarboxylating), encoded by CA00g59290
4. β-nicotinate D-ribonucleotide + ATP + H+ => nicotinate adenine dinucleotide + diphosphate (EC 2.7.7.18; NICONUCADENYLYLTRAN-RXN)
   enzyme: nicotinate-mononucleotide adenylyltransferase, encoded by CA00g26980, CA07g20420
5. ammonium + ATP + nicotinate adenine dinucleotide => H+ + AMP + diphosphate + NAD+ (EC 6.3.1.5; NAD-SYNTH-NH3-RXN)
   no enzyme is linked to this step in the database
6. ATP + nicotinate adenine dinucleotide + L-glutamine + H2O => H+ + L-glutamate + AMP + diphosphate + NAD+ (EC 6.3.5.1; NAD-SYNTH-GLN-RXN)
   enzyme: NAD+ synthetase, glutamine dependent, encoded by CA01g00560
   follows step 4

Genes (7): CA03g10420, CA03g10430, CA03g25880, CA00g59290, CA00g26980, CA07g20420, CA01g00560
